Fatty acid biosynthesis in Microbacterium mitrae

Class: Lipid metabolism. Proteins placed by automatic annotation (unreviewed entries).

Member: beta-ketoacyl-[acyl-carrier-protein] synthase I (EC 2.3.1.41); beta-ketoacyl-[acyl-carrier-protein] synthase II (EC 2.3.1.179). Genes: FVP60_09275 (A0A5C8HQV1)
  a fatty acyl-[ACP] + malonyl-[ACP] + H(+) = a 3-oxoacyl-[ACP] + holo-[ACP] + CO2 [RHEA:22836]
  (9Z)-hexadecenoyl-[ACP] + malonyl-[ACP] + H(+) = 3-oxo-(11Z)-octadecenoyl-[ACP] + holo-[ACP] + CO2 [RHEA:55040]
Other members. Genes: acpP (FVP60_09280, A0A5C8HPW3)
